phytyl diphosphate biosynthesis

Organism: Malus domestica
Source: MdomesticaCyc enzyme list, placed on PMN pathways by enzyme name (computationally predicted pathway/genome database)

Identifier: PWY-5063
Synonyms: phytyl pyrophosphate biosynthesis; phytyl-PP biosynthesis
Pathway class: Phytyl Diphosphate Biosynthesis
Part of: superpathway of phylloquinol biosynthesis
Linked pathways: phytyl diphosphate -> chlorophyll a biosynthesis I -> vitamin E biosynthesis (tocopherols) -> phylloquinol biosynthesis
Evidence in the reference record: author statement, computational
References: PMID 15568974

Summary (from the reference record of this pathway):
General information: The phytyl chain is an essential component in the structure of the diverse group of prenyllipids such as chlorophylls, tocopherols and phylloquinone [PMID 9492312]. The phytyl chain allows for the insertion of those compounds into the hydrophobic core of membranes such as the plastid membrane of chloroplasts and etioplasts. Two date, in the case of the formation of chlorophylls, two pathways of prenylation have been considered: a) the first concerns the prenylation of chlorophyllide a with geranylgeranyl diphosphate (GGPP) to form geranylgeranyl-chlorophyllide a, this latter being then converted through several successive steps of reduction to form chlorophyll a (see chlorophyll a biosynthesis II), and b) the second first converts geranylgeranyl diphosphate to phytyl diphosphate (phyPP, this pathway), this latter compound being prenylated to chlorophyllide a to form chlorophyll a. The former route was detected in plant etioplasts [PMID 7408876], whilst the second was reported in chloroplasts (where tocopherol [PMID 7447462] and phylloquinone [PMID 7274213] also appear to be using route of prenylation using preformed phyPP). Enzyme information: In Arabidopsis thaliana a multifunctional enzyme was shown to be able to catalyze the multiple reduction steps in both routes: GGPP to phyPP as well as GG-chlorophyllide a to chlorophyll a [PMID 9492312].

Steps:
1. geranylgeranyl diphosphate + NADPH + H+ => dihydrogeranylgeranyl diphosphate + NADP+ (EC 1.3.1; RXN-7658)
   enzyme: geranylgeranyl diphosphate reductase, encoded by MD06G1193900, MD14G1201100, MD00G1178300
2. dihydrogeranylgeranyl diphosphate + NADPH + H+ => tetrahydrogeranylgeranyl diphosphate + NADP+ (EC 1.3.1; RXN-7659)
   enzyme: dihydrogeranylgeranyl diphosphate reductase, encoded by MD06G1193900, MD14G1201100, MD00G1178300
3. tetrahydrogeranylgeranyl diphosphate + NADPH + H+ => phytyl diphosphate + NADP+ (EC 1.3.1; RXN-7660)
   enzyme: tetrahydrogeranylgeranyl diphosphate reductase, encoded by MD06G1193900, MD14G1201100, MD00G1178300

Genes (3): MD06G1193900, MD14G1201100, MD00G1178300
